MapMan bin: Lipid metabolism > sphingolipid biosynthesis > serine C-palmitoyltransferase complex > catalytic subunit LCB1
Species: Zostera marina
Database: MapMan bin assignment (PLAZA 5.0)
Identifier: 5.4.1.1
Parent bin: Lipid metabolism > sphingolipid biosynthesis > serine C-palmitoyltransferase complex

Genes assigned to this bin (1):
- Zosma01g07630
